Organism: Arabidopsis thaliana
Source: MapMan bin assignment (PLAZA 5.0)

Genes assigned to this bin (3):
- PPR596 (PENTATRICOPEPTIDE REPEAT 596)
- AT1G15480 (Tetratricopeptide repeat (TPR)-like superfamily protein)
- AT3G15590 (Tetratricopeptide repeat (TPR)-like superfamily protein)

MapMan bin: RNA processing > organelle machinery > RNA modification > C-to-U RNA editing > PPR-type RNA editing factor activities > RNA editing factor (POCO)
Identifier: 16.11.3.3.4.20
Parent bin: RNA processing > organelle machinery > RNA modification > C-to-U RNA editing > PPR-type RNA editing factor activities
